Organism: Pisum sativum
Source: MapMan bin assignment (PLAZA 5.0)

Genes assigned to this bin (1):
- Psat3g008440

MapMan bin: RNA processing > mRNA silencing > miRNA pathway > miRNA nuclear export factor (HASTY)
Identifier: 16.9.2.5
Parent bin: RNA processing > mRNA silencing > miRNA pathway
